3-deoxy-D-manno-octulosonate biosynthesis in Swingsia samuiensis

Class: Carbohydrate biosynthesis. Proteins placed by automatic annotation (unreviewed entries).

Sub-pathway: 3-deoxy-D-manno-octulosonate from D-ribulose 5-phosphate
Step 2 of 3: 3-deoxy-8-phosphooctulonate synthase (EC 2.5.1.55). Genes: kdsA (E3D00_09765, A0A4Y6UJT1)
  D-arabinose 5-phosphate + phosphoenolpyruvate + H2O = 3-deoxy-alpha-D-manno-2-octulosonate-8-phosphate + phosphate [RHEA:14053]
